A KEGG organism pathway
Organism: Hymenobacter sublimis (Prokaryotes > Bacteria > Bacteroidota > Hymenobacter)
Derived from the reference map by orthology, which does not show that the pathway is active here.

## Reaction sequence 1
1) L-Aspartate => 4-Phospho-L-aspartate. ATP + L-Aspartate <=> ADP + 4-Phospho-L-aspartate (R00480, EC 2.7.2.4). Catalysed by aspartate kinase: MWH26_05275, MWH26_07205; bifunctional aspartokinase / homoserine dehydrogenase 1: thrA (MWH26_17540).
2) 4-Phospho-L-aspartate => L-Aspartate 4-semialdehyde. L-Aspartate 4-semialdehyde + Orthophosphate + NADP+ <=> 4-Phospho-L-aspartate + NADPH + H+ (R02291, EC 1.2.1.11). Catalysed by aspartate-semialdehyde dehydrogenase: MWH26_15540.
3) L-Aspartate 4-semialdehyde => (2S,4S)-4-Hydroxy-2,3,4,5-tetrahydrodipicolinate. L-Aspartate 4-semialdehyde + Pyruvate <=> (2S,4S)-4-Hydroxy-2,3,4,5-tetrahydrodipicolinate + H2O (R10147, EC 4.3.3.7). Catalysed by 4-hydroxy-tetrahydrodipicolinate synthase: dapA (MWH26_07725).
4) (2S,4S)-4-Hydroxy-2,3,4,5-tetrahydrodipicolinate => 2,3,4,5-Tetrahydrodipicolinate. 2,3,4,5-Tetrahydrodipicolinate + NAD+ + H2O <=> (2S,4S)-4-Hydroxy-2,3,4,5-tetrahydrodipicolinate + NADH + H+ (R04198, EC 1.17.1.8). Catalysed by 4-hydroxy-tetrahydrodipicolinate reductase: dapB (MWH26_12700). Alternatively: 2,3,4,5-Tetrahydrodipicolinate + NADP+ + H2O <=> (2S,4S)-4-Hydroxy-2,3,4,5-tetrahydrodipicolinate + NADPH + H+ (R04199, EC 1.17.1.8). Catalysed by 4-hydroxy-tetrahydrodipicolinate reductase: dapB.
5) 2,3,4,5-Tetrahydrodipicolinate <=> LL-2,6-Diaminoheptanedioate. LL-2,6-Diaminoheptanedioate + 2-Oxoglutarate <=> 2,3,4,5-Tetrahydrodipicolinate + L-Glutamate + H2O (R07613, EC 2.6.1.83). Catalysed by LL-diaminopimelate aminotransferase: MWH26_17680.
6) LL-2,6-Diaminoheptanedioate <=> meso-2,6-Diaminoheptanedioate (R02735, EC 5.1.1.7). Catalysed by diaminopimelate epimerase: dapF (MWH26_14675).
7) meso-2,6-Diaminoheptanedioate => L-Lysine. meso-2,6-Diaminoheptanedioate <=> L-Lysine + CO2 (R00451, EC 4.1.1.20). Catalysed by diaminopimelate decarboxylase: lysA (MWH26_05270).

## Reaction sequence 2 (genes listed for only part of it)
1) L-Aspartate => 4-Phospho-L-aspartate. Reaction R00480 (MWH26_05275, MWH26_07205, thrA), as in step 1 of reaction sequence 1.
2) 4-Phospho-L-aspartate => L-Aspartate 4-semialdehyde. Reaction R02291 (MWH26_15540), as in step 2 of reaction sequence 1.
3) L-Aspartate 4-semialdehyde => (2S,4S)-4-Hydroxy-2,3,4,5-tetrahydrodipicolinate. Reaction R10147 (dapA), as in step 3 of reaction sequence 1.
4) (2S,4S)-4-Hydroxy-2,3,4,5-tetrahydrodipicolinate => 2,3,4,5-Tetrahydrodipicolinate. Reaction R04198 (dapB), as in step 4 of reaction sequence 1. Alternatively: Reaction R04199 (dapB), as in step 4 of reaction sequence 1.
5) 2,3,4,5-Tetrahydrodipicolinate => N-Succinyl-2-L-amino-6-oxoheptanedioate. Succinyl-CoA + 2,3,4,5-Tetrahydrodipicolinate + H2O <=> CoA + N-Succinyl-2-L-amino-6-oxoheptanedioate (R04365, EC 2.3.1.117). Catalysed by 2,3,4,5-tetrahydropyridine-2,6-dicarboxylate N-succinyltransferase: MWH26_07955.
6) N-Succinyl-2-L-amino-6-oxoheptanedioate <=> N-Succinyl-LL-2,6-diaminoheptanedioate. N-Succinyl-LL-2,6-diaminoheptanedioate + 2-Oxoglutarate <=> N-Succinyl-2-L-amino-6-oxoheptanedioate + L-Glutamate (R04475, EC 2.6.1.17). Catalysed by acetylornithine/N-succinyldiaminopimelate aminotransferase: MWH26_03760, MWH26_10355.
7) N-Succinyl-LL-2,6-diaminoheptanedioate => LL-2,6-Diaminoheptanedioate. Reaction R02734. No gene is listed for this step.
8) LL-2,6-Diaminoheptanedioate <=> meso-2,6-Diaminoheptanedioate. Reaction R02735 (dapF), as in step 6 of reaction sequence 1.
9) meso-2,6-Diaminoheptanedioate => L-Lysine. Reaction R00451 (lysA), as in step 7 of reaction sequence 1.

## Further reactions
- meso-2,6-Diaminoheptanedioate => UDP-N-acetylmuramoyl-L-alanyl-gamma-D-glutamyl-meso-2,6-diaminopimelate. ATP + UDP-N-acetylmuramoyl-L-alanyl-D-glutamate + meso-2,6-Diaminoheptanedioate <=> ADP + Orthophosphate + UDP-N-acetylmuramoyl-L-alanyl-gamma-D-glutamyl-meso-2,6-diaminopimelate (R02788, EC 6.3.2.13). Catalysed by UDP-N-acetylmuramoyl-L-alanyl-D-glutamate--2,6-diaminopimelate ligase: MWH26_04175.
- UDP-N-acetylmuramoyl-L-alanyl-gamma-D-glutamyl-meso-2,6-diaminopimelate => UDP-N-acetylmuramoyl-L-alanyl-D-glutamyl-6-carboxy-L-lysyl-D-alanyl-D-alanine. ATP + UDP-N-acetylmuramoyl-L-alanyl-gamma-D-glutamyl-meso-2,6-diaminopimelate + D-Alanyl-D-alanine <=> ADP + Orthophosphate + UDP-N-acetylmuramoyl-L-alanyl-D-glutamyl-6-carboxy-L-lysyl-D-alanyl-D-alanine (R04617, EC 6.3.2.10). Catalysed by Alr-MurF fusion protein: MWH26_00460; UDP-N-acetylmuramoyl-tripeptide--D-alanyl-D-alanine ligase: MWH26_16010.
- L-Homoserine <=> L-Aspartate 4-semialdehyde. L-Homoserine + NAD+ <=> L-Aspartate 4-semialdehyde + NADH + H+ (R01773, EC 1.1.1.3). Catalysed by homoserine dehydrogenase: MWH26_15605; bifunctional aspartokinase / homoserine dehydrogenase 1: thrA.
- L-Homoserine <=> L-Aspartate 4-semialdehyde. L-Homoserine + NADP+ <=> L-Aspartate 4-semialdehyde + NADPH + H+ (R01775, EC 1.1.1.3). Catalysed by homoserine dehydrogenase: MWH26_15605; bifunctional aspartokinase / homoserine dehydrogenase 1: thrA.

## Compounds on the reference map, across all species
Acetyl-CoA; 2-Oxoglutarate; L-Lysine; L-Aspartate; L-Homoserine; 2-Oxoadipate; L-Aspartate 4-semialdehyde; N6-(L-1,3-Dicarboxypropyl)-L-lysine; LL-2,6-Diaminoheptanedioate; meso-2,6-Diaminoheptanedioate; L-2-Aminoadipate; (R)-2-Hydroxybutane-1,2,4-tricarboxylate; 4-Phospho-L-aspartate; L-2-Amino-6-oxoheptanedioate; 2,3,4,5-Tetrahydrodipicolinate; (Z)-But-1-ene-1,2,4-tricarboxylate; L-2-Aminoadipate 6-semialdehyde; N6-Acetyl-LL-2,6-diaminoheptanedioate; N-Succinyl-LL-2,6-diaminoheptanedioate; N-Succinyl-2-L-amino-6-oxoheptanedioate; UDP-N-acetylmuramoyl-L-alanyl-gamma-D-glutamyl-meso-2,6-diaminopimelate; UDP-N-acetylmuramoyl-L-alanyl-D-glutamyl-6-carboxy-L-lysyl-D-alanyl-D-alanine; alpha-Aminoadipoyl-S-acyl enzyme; N-Acetyl-L-2-amino-6-oxopimelate; L-2-Aminoadipate adenylate; Homoisocitrate; L-Pyrrolysine; LysW-gamma-L-alpha-aminoadipate; LysW-gamma-L-alpha-aminoadipyl 6-phosphate; LysW-gamma-L-alpha-aminoadipate 6-semialdehyde; LysW-gamma-L-lysine; (2S,4S)-4-Hydroxy-2,3,4,5-tetrahydrodipicolinate; (2R,3R)-3-Methylornithine; (2R,3R)-3-Methylornithinyl-N6-lysine; (2R,3R)-3-Methylglutamyl-5-semialdehyde-N6-lysine

Name of this pathway: Lysine biosynthesis - Hymenobacter sublimis
KEGG pathway hsb00300
Class: Metabolism > Amino acid metabolism

## Modules complete in this genome
- Lysine biosynthesis, DAP aminotransferase pathway, aspartate => lysine (M00527)

## Related pathways
- Glycolysis / Gluconeogenesis; Citrate cycle (TCA cycle); Alanine, aspartate and glutamate metabolism; Glycine, serine and threonine metabolism; Lysine degradation; Peptidoglycan biosynthesis; Pyruvate metabolism
